MapMan bin: RNA biosynthesis > RNA polymerase II-dependent transcription > transcription co-activation > MEDIATOR complex > head module > component MED19
Species: Asparagus officinalis
Database: MapMan bin assignment (PLAZA 5.0)
Identifier: 15.3.4.4.1.6
Parent bin: RNA biosynthesis > RNA polymerase II-dependent transcription > transcription co-activation > MEDIATOR complex > head module

Genes assigned to this bin (2):
- evm.TU.AsparagusV1_03.764.V1.1
- evm.TU.AsparagusV1_07.1540.V1.1
